AGORA2 Sphingosinicella microcystinivorans B9, a genome-scale metabolic model of Sphingosinicella microcystinivorans B9: subsystems with one or two reactions

- 2,5-Dioxopentanoate + H2O + NADP+ ⇌ 2-Oxoglutarate + 2 H+ + NADPH in the cytosol. 2,5-dioxopentanoate:NADP+ 5-oxidoreductase (EC 1.2.1.3, 1.2.1.26), encoded by Sphingosinicella_microcystinivorans_B9__.RAST.CDS.3348.
Subsystem: Pentose and glucuronate interconversions

- 2-Hydroxymuconate ⇌ 4-Oxalocrotonate in the cytosol. 4-oxalocrotonate tautomerase (EC 5.3.2.6), encoded by Sphingosinicella_microcystinivorans_B9__.RAST.CDS.3175 or Sphingosinicella_microcystinivorans_B9__.RAST.CDS.3182.
- cis,cis-Muconate + H+ ⇌ mucolactone in the cytosol. muconate cycloisomerase (EC 5.5.1.1), encoded by Sphingosinicella_microcystinivorans_B9__.RAST.CDS.1643.
Subsystem: Benzoate degradation

- 3-hydroxypropanoyl-CoA(4-) ⇌ H2O + acryloyl-CoA(4-) in the cytosol. 3-Hydroxypropionyl-CoA hydro-lyase, encoded by Sphingosinicella_microcystinivorans_B9__.RAST.CDS.3165 or Sphingosinicella_microcystinivorans_B9__.RAST.CDS.2531 or Sphingosinicella_microcystinivorans_B9__.RAST.CDS.3635 or Sphingosinicella_microcystinivorans_B9__.RAST.CDS.2610 or Sphingosinicella_microcystinivorans_B9__.RAST.CDS.135 or Sphingosinicella_microcystinivorans_B9__.RAST.CDS.1429 or Sphingosinicella_microcystinivorans_B9__.RAST.CDS.3713 or Sphingosinicella_microcystinivorans_B9__.RAST.CDS.419 or Sphingosinicella_microcystinivorans_B9__.RAST.CDS.418 or Sphingosinicella_microcystinivorans_B9__.RAST.CDS.1047 or Sphingosinicella_microcystinivorans_B9__.RAST.CDS.129 or Sphingosinicella_microcystinivorans_B9__.RAST.CDS.1064 or Sphingosinicella_microcystinivorans_B9__.RAST.CDS.2865 or Sphingosinicella_microcystinivorans_B9__.RAST.CDS.1063 or Sphingosinicella_microcystinivorans_B9__.RAST.CDS.1069 or Sphingosinicella_microcystinivorans_B9__.RAST.CDS.2166 or Sphingosinicella_microcystinivorans_B9__.RAST.CDS.3315 or Sphingosinicella_microcystinivorans_B9__.RAST.CDS.3183 or Sphingosinicella_microcystinivorans_B9__.RAST.CDS.1163 or Sphingosinicella_microcystinivorans_B9__.RAST.CDS.909 or Sphingosinicella_microcystinivorans_B9__.RAST.CDS.3304 or Sphingosinicella_microcystinivorans_B9__.RAST.CDS.1050.
Subsystem: Carbon fixation pathways in prokaryotes

- 4-nitrophenyl phosphate(2-) + H2O → H+ + phosphate + 4-Hydroxynitrobenzene, p-Nitrophenol in the cytosol. 4-Nitrophenyl phosphate phosphohydrolase (EC 3.1.3.1, 3.1.3.2, 3.1.3.41), encoded by Sphingosinicella_microcystinivorans_B9__.RAST.CDS.2116 or Sphingosinicella_microcystinivorans_B9__.RAST.CDS.330.
Subsystem: Aminobenzoate degradation

- 5-amino-1-(5-phospho-D-ribosyl)imidazole-4-carboxylate + H+ → 5-amino-1-(5-phospho-D-ribosyl)imidazole + CO2 in the cytosol. 5aizc decarboxylase (EC 4.1.1.21), encoded by (Sphingosinicella_microcystinivorans_B9__.RAST.CDS.3581 and Sphingosinicella_microcystinivorans_B9__.RAST.CDS.3580) or Sphingosinicella_microcystinivorans_B9__.RAST.CDS.3581 or Sphingosinicella_microcystinivorans_B9__.RAST.CDS.3580.
Subsystem: Purine catabolism

- Adenine + 5-Phospho-alpha-D-ribose 1-diphosphate → AMP + Diphosphate in the cytosol. Adenine Phosphoribosyltransferase (EC 2.4.2.7, 2.4.2.8), encoded by Sphingosinicella_microcystinivorans_B9__.RAST.CDS.468.
Subsystem: Nucleotide salvage pathway

- dTTP + D-Glucose 1-phosphate + H+ → dTDP-glucose(2-) + Diphosphate in the cytosol. Glucose-1-Phosphate Thymidylyltransferase (EC 2.7.7.24), no gene assigned.
- dTDP-glucose(2-) → dTDP-4-dehydro-6-deoxy-alpha-D-glucose(2-) + H2O in the cytosol. DTDPglucose 4, 6-Dehydratase (EC 4.2.1.46), encoded by Sphingosinicella_microcystinivorans_B9__.RAST.CDS.3217.
Subsystem: Nucleotide sugar metabolism

- ATP + L-glutamate + tRNA (Glu) → AMP + L-Glutamyl-tRNA(Glu) + Diphosphate in the cytosol. Glutamyl-tRNA synthetase (EC 6.1.1.17), encoded by Sphingosinicella_microcystinivorans_B9__.RAST.CDS.2585.
Subsystem: tRNA Charging

- GTP + H2O → 7,8-dihydroneopterin 3-triphosphate(4-) + Formate + H+ in the cytosol. GTP Cyclohydrolase I (EC 3.5.4.16), encoded by Sphingosinicella_microcystinivorans_B9__.RAST.CDS.2689 or Sphingosinicella_microcystinivorans_B9__.RAST.CDS.831.
- 4a-hydroxytetrahydrobiopterin → 6,7-dihydrobiopterin + H2O in the cytosol. Tetrahydrobiopterin-4A-Carbinolamine Dehydratase, encoded by Sphingosinicella_microcystinivorans_B9__.RAST.CDS.684.
Subsystem: Tetrahydrobiopterin metabolism

- CO2 + H2O ⇌ H+ + Bicarbonate in the cytosol. Carboxylic Acid Dissociation (EC 4.2.1.1), encoded by Sphingosinicella_microcystinivorans_B9__.RAST.CDS.2653.
Subsystem: Miscellaneous

- CoA + H+ + Hydroxymethylglutaryl-CoA ⇌ Acetoacetyl-CoA + Acetyl-CoA + H2O in the cytosol. Hydroxymethylglutaryl CoA synthase (EC 2.3.3.10), encoded by Sphingosinicella_microcystinivorans_B9__.RAST.CDS.1044.
Subsystem: Squalene and cholesterol synthesis

- H2O + Isochorismate → 2,3-Dihydro-2,3-dihydroxybenzoate + Pyruvate in the cytosol. isochorismatase (EC 3.3.2.1), encoded by Sphingosinicella_microcystinivorans_B9__.RAST.CDS.3169.
Subsystem: Biosynthesis of siderophore group nonribosomal peptides

- NADH + 2 Nitric oxide + 2 O2 → H+ + NAD+ + 2 Nitrate in the cytosol. nitric oxide dioxygenase (EC 1.14.12.17), encoded by Sphingosinicella_microcystinivorans_B9__.RAST.CDS.19 or Sphingosinicella_microcystinivorans_B9__.RAST.CDS.2090.
- NADPH + 2 Nitric oxide + 2 O2 → H+ + NADP+ + 2 Nitrate in the cytosol. nitric oxide dioxygenase (EC 1.14.12.17), encoded by Sphingosinicella_microcystinivorans_B9__.RAST.CDS.19 or Sphingosinicella_microcystinivorans_B9__.RAST.CDS.2090.
Subsystem: Nitrogen metabolism

- H2O + Diphosphate → H+ + 2 phosphate in the cytosol. Inorganic Diphosphatase (EC 3.6.1.1), encoded by Sphingosinicella_microcystinivorans_B9__.RAST.CDS.1150.
Subsystem: Oxidative phosphorylation

- NADP+ + Protein dithiol ⇌ H+ + NADPH + Protein disulfide in the cytosol. NADPH protein-disulfide oxidoreductase, encoded by Sphingosinicella_microcystinivorans_B9__.RAST.CDS.2914.
- H2O + Peptide-L-methionine + Oxidized thioredoxin ⇌ Peptide-L-methionine (R)-S-oxide + Reduced thioredoxin in the cytosol. Peptide-methionine thioredoxin-disulfide S-oxidoreductase, encoded by Sphingosinicella_microcystinivorans_B9__.RAST.CDS.1546 or Sphingosinicella_microcystinivorans_B9__.RAST.CDS.1545 or Sphingosinicella_microcystinivorans_B9__.RAST.CDS.3172.
Subsystem: Others

- 2 H+ [periplasm] + NADH [cytosol] + NADP+ [cytosol] → 2 H+ [cytosol] + NAD+ [cytosol] + NADPH [cytosol]. NAD(P) transhydrogenase, periplasmatic (EC 1.6.1.1), no gene assigned.
Subsystem: Drug metabolism

- D-Glucose 6-phosphate + UDPglucose → H+ + alpha,alpha-Trehalose 6-phosphate + UDP in the cytosol. alpha,alpha-trehalose-phosphate synthase (UDP-forming) (EC 2.4.1.15), encoded by Sphingosinicella_microcystinivorans_B9__.RAST.CDS.1601.
- H2O + alpha,alpha-Trehalose 6-phosphate → phosphate + Trehalose in the cytosol. trehalose-phosphatase (EC 3.1.3.12), encoded by Sphingosinicella_microcystinivorans_B9__.RAST.CDS.1603.
Subsystem: Starch and sucrose metabolism